Pathway: Carotenoid biosynthesis - Sphingobium yanoikuyae
KEGG pathway sya00906
Organism: Sphingobium yanoikuyae (Prokaryotes > Bacteria > Alphaproteobacteria > Sphingobium)
Projected from a reference pathway through KEGG orthologs, so not all of it need apply to this organism.
Class: Metabolism > Metabolism of terpenoids and polyketides

Lycopene biosynthesis, geranylgeranyl-PP => lycopene (module M00097, complete in this genome):
Step 1: Geranylgeranyl diphosphate => Prephytoene diphosphate. 2 Geranylgeranyl diphosphate <=> Diphosphate + Prephytoene diphosphate (R02065, EC 2.5.1.32). Catalysed by 15-cis-phytoene synthase: A6768_23650.
Step 2: Prephytoene diphosphate => 15-cis-Phytoene. Prephytoene diphosphate <=> Diphosphate + 15-cis-Phytoene (R04218, EC 2.5.1.32). Catalysed by 15-cis-phytoene synthase: A6768_23650.
Step 3: 15-cis-Phytoene => 15,9'-dicis-Phytofluene. Reaction R09653. No gene is listed for this step.
Step 4: 15,9'-dicis-Phytofluene => 9,15,9'-tricis-zeta-Carotene. Reaction R09654. No gene is listed for this step.
Step 5: 9,15,9'-tricis-zeta-Carotene => 9,9'-dicis-zeta-Carotene. Reaction R09655. No gene is listed for this step.
Step 6: 9,9'-dicis-zeta-Carotene => 7,9,9'-tricis-Neurosporene. Reaction R09656. No gene is listed for this step.
Step 7: 7,9,9'-tricis-Neurosporene => 7,9,7',9'-tetracis-Lycopene. Reaction R09658. No gene is listed for this step.
Step 8: 7,9,7',9'-tetracis-Lycopene => Lycopene. Reaction R07512. No gene is listed for this step.
Step 9: From the product of step 2: 15-cis-Phytoene => all-trans-Phytofluene. 15-cis-Phytoene + Acceptor <=> all-trans-Phytofluene + Reduced acceptor (R09692, EC 1.3.99.28, 1.3.99.29, 1.3.99.31). Catalysed by phytoene desaturase: A6768_23080, A6768_23660.
Step 10: all-trans-Phytofluene => all-trans-zeta-Carotene. all-trans-Phytofluene + Acceptor <=> all-trans-zeta-Carotene + Reduced acceptor (R04787, EC 1.3.99.28, 1.3.99.29, 1.3.99.31). Catalysed by phytoene desaturase: A6768_23080, A6768_23660.
Step 11: all-trans-zeta-Carotene => all-trans-Neurosporene. all-trans-zeta-Carotene + Reduced acceptor + Oxygen <=> all-trans-Neurosporene + 2 H2O + Acceptor (R04798, EC 1.3.99.26, 1.3.99.28, 1.3.99.31). Catalysed by phytoene desaturase: A6768_23080, A6768_23660.
Step 12: all-trans-Neurosporene => Lycopene. all-trans-Neurosporene + Reduced acceptor + Oxygen <=> Lycopene + Acceptor + 2 H2O (R04800, EC 1.3.99.26, 1.3.99.31). Catalysed by phytoene desaturase: A6768_23080, A6768_23660.

Zeaxanthin biosynthesis, lycopene => beta-carotene => zeaxanthin (module M01045, complete in this genome):
Step 1: Lycopene <=> gamma-Carotene (R05341, EC 5.5.1.19). Catalysed by lycopene beta-cyclase: crtY (A6768_23665).
Step 2: gamma-Carotene <=> beta-Carotene (R03824, EC 5.5.1.19). Catalysed by lycopene beta-cyclase: crtY.
Step 3: beta-Carotene => beta-Cryptoxanthin. beta-Carotene + 2 Reduced ferredoxin + H+ + Oxygen <=> beta-Cryptoxanthin + 2 Oxidized ferredoxin + H2O (R07558, EC 1.14.15.24). Catalysed by beta-carotene 3-hydroxylase: A6768_24610.
Step 4: beta-Cryptoxanthin => Zeaxanthin. beta-Cryptoxanthin + 2 Reduced ferredoxin + H+ + Oxygen <=> Zeaxanthin + 2 Oxidized ferredoxin + H2O (R07559, EC 1.14.15.24). Catalysed by beta-carotene 3-hydroxylase: A6768_24610.

Lutein biosynthesis, plants, lycopene => lutein (module M01040, partly present):
Step 1: Lycopene => delta-Carotene. Reaction R06963. No gene is listed for this step.
Step 2: delta-Carotene <=> alpha-Carotene (R06962, EC 5.5.1.19). Catalysed by lycopene beta-cyclase: crtY.
Step 3: alpha-Carotene => Zeinoxanthin. alpha-Carotene + 2 Reduced ferredoxin + H+ + Oxygen <=> Zeinoxanthin + 2 Oxidized ferredoxin + H2O (R07530, EC 1.14.15.24). Catalysed by beta-carotene 3-hydroxylase: A6768_24610.
Step 4: Zeinoxanthin => Lutein. Reaction R07531. No gene is listed for this step.

Further reactions:
* Canthaxanthin => Phoenicoxanthin. Canthaxanthin + 2 Reduced ferredoxin + H+ + Oxygen <=> Phoenicoxanthin + 2 Oxidized ferredoxin + H2O (R07568, EC 1.14.15.24). Catalysed by beta-carotene 3-hydroxylase: A6768_24610.
* Phoenicoxanthin => Astaxanthin. Phoenicoxanthin + 2 Reduced ferredoxin + H+ + Oxygen <=> Astaxanthin + 2 Oxidized ferredoxin + H2O (R07572, EC 1.14.15.24). Catalysed by beta-carotene 3-hydroxylase: A6768_24610.
* Prephytoene diphosphate => 15-cis-Phytoene. Prephytoene diphosphate <=> all-trans-Phytoene + Diphosphate (R07270, EC 2.5.1.32). Catalysed by 15-cis-phytoene synthase: A6768_23650.
* all-trans-Neurosporene <=> beta-Zeacarotene (R04801, EC 5.5.1.19). Catalysed by lycopene beta-cyclase: crtY.
* beta-Zeacarotene <=> 7,8-Dihydro-beta-carotene (R07856, EC 5.5.1.19). Catalysed by lycopene beta-cyclase: crtY.
* alpha-Cryptoxanthin => Lutein. alpha-Cryptoxanthin + 2 Reduced ferredoxin + H+ + Oxygen <=> Lutein + 2 Oxidized ferredoxin + H2O (R07851, EC 1.14.15.24). Catalysed by beta-carotene 3-hydroxylase: A6768_24610.
* Echinenone => 3'-Hydroxyechinenone. Echinenone + 2 Reduced ferredoxin + H+ + Oxygen <=> 3'-Hydroxyechinenone + 2 Oxidized ferredoxin + H2O (R07561, EC 1.14.15.24). Catalysed by beta-carotene 3-hydroxylase: A6768_24610.
* 3'-Hydroxyechinenone => Adonixanthin. 3'-Hydroxyechinenone + 2 Reduced ferredoxin + H+ + Oxygen <=> Adonixanthin + 2 Oxidized ferredoxin + H2O (R07569, EC 1.14.15.24). Catalysed by beta-carotene 3-hydroxylase: A6768_24610.
* Echinenone => 3-Hydroxyechinenone. Echinenone + 2 Reduced ferredoxin + H+ + Oxygen <=> 3-Hydroxyechinenone + 2 Oxidized ferredoxin + H2O (R07562, EC 1.14.15.24). Catalysed by beta-carotene 3-hydroxylase: A6768_24610.
* 3-Hydroxyechinenone => Adonixanthin. 3-Hydroxyechinenone + 2 Reduced ferredoxin + H+ + Oxygen <=> Adonixanthin + 2 Oxidized ferredoxin + H2O (R07570, EC 1.14.15.24). Catalysed by beta-carotene 3-hydroxylase: A6768_24610.

Modules complete in this genome:
* Lycopene biosynthesis, geranylgeranyl-PP => lycopene (M00097)
* Zeaxanthin biosynthesis, lycopene => beta-carotene => zeaxanthin (M01045)
